A KEGG organism pathway
Organism: Natronomonas halophila (Prokaryotes > Archaea > Methanobacteriota > Natronomonas)
Derived from the reference map by orthology, which does not show that the pathway is active here.
Only part of this genome's gene assignments is listed here.

Reactions
D-Ribose 5-phosphate + D-Glyceraldehyde 3-phosphate + L-Glutamine => Pyridoxal phosphate. D-Ribose 5-phosphate + D-Glyceraldehyde 3-phosphate + L-Glutamine <=> Pyridoxal phosphate + L-Glutamate + 3 H2O + Orthophosphate (R10089, EC 4.3.3.6). Catalysed by pyridoxal 5'-phosphate synthase pdxS subunit: pdxS (HWV23_03210); pyridoxal 5'-phosphate synthase pdxT subunit: pdxT (HWV23_07610).
O-Phospho-4-hydroxy-L-threonine => 4-Hydroxy-L-threonine. O-Phospho-4-hydroxy-L-threonine + H2O <=> 4-Hydroxy-L-threonine + Orthophosphate (R05086, EC 4.2.3.1). Catalysed by threonine synthase: HWV23_09255, HWV23_13030.

Name of this pathway: Vitamin B6 metabolism - Natronomonas halophila
KEGG pathway nho00750
Class: Metabolism > Metabolism of cofactors and vitamins

Modules complete in this genome
Pyridoxal phosphate biosynthesis, R5P + glyceraldehyde-3P + glutamine => pyridoxal-P (M00916)
